A KEGG organism pathway
Organism: Scomber scombrus (Atlantic mackerel) (Eukaryotes > Animals > Fishes > other Teleostei)
Genes are placed on KEGG's reference pathway by orthology. The organism may not use every step.

Reactions
  Phenylpyruvate <=> L-Phenylalanine. L-Phenylalanine + 2-Oxoglutarate <=> Phenylpyruvate + L-Glutamate (R00694, EC 2.6.1.1, 2.6.1.5). Catalysed by tyrosine aminotransferase: tat (133982391); aspartate aminotransferase, cytoplasmic: 133976830, got1l1 (133978849), got1 (133991730); aspartate aminotransferase, mitochondrial: got2b (133983192).
  Phenylpyruvate => 2-Hydroxyphenylacetate. Phenylpyruvate + Oxygen <=> 2-Hydroxyphenylacetate + CO2 (R01372, EC 1.13.11.27). Catalysed by 4-hydroxyphenylpyruvate dioxygenase: 133978843, hpda (133994142).
  Phenylacetaldehyde <=> Phenylacetic acid. Phenylacetaldehyde + NAD+ + H2O <=> Phenylacetic acid + NADH + H+ (R02536, EC 1.2.1.5). Catalysed by aldehyde dehydrogenase (NAD(P)+): aldh3b4 (133979080), aldh3b1 (133999787).
  Phenylacetaldehyde <=> Phenylacetic acid. Phenylacetaldehyde + NADP+ + H2O <=> Phenylacetic acid + NADPH + H+ (R02537, EC 1.2.1.5). Catalysed by aldehyde dehydrogenase (NAD(P)+): aldh3b4, aldh3b1.
  Phenylpyruvate <=> 2-Hydroxy-3-phenylpropenoate (R01378, EC 5.3.2.1). Catalysed by phenylpyruvate tautomerase: mif (133985773).
  L-Phenylalanine => Phenylpyruvate. L-Phenylalanine + H2O + Oxygen <=> Phenylpyruvate + Ammonia + Hydrogen peroxide (R00689, EC 1.4.3.2). Catalysed by L-amino-acid oxidase: il4i1 (133980904), 134005891, 134005963, 134006291.
  L-Phenylalanine => Phenethylamine. L-Phenylalanine <=> Phenethylamine + CO2 (R00699, EC 4.1.1.28). Catalysed by aromatic-L-amino-acid/L-tryptophan decarboxylase: ddc (133983853).
  Phenethylamine <=> Phenylacetaldehyde. Phenethylamine + Oxygen + H2O <=> Phenylacetaldehyde + Ammonia + Hydrogen peroxide (R02613, EC 1.4.3.21, 1.4.3.4). Catalysed by monoamine oxidase: maoa (133992742), si:ch211-127i16.2 (133995780); primary-amine oxidase: aoc2 (133999819), 134000127.
  L-Phenylalanine => L-Tyrosine. Tetrahydrobiopterin + L-Phenylalanine + Oxygen <=> Dihydrobiopterin + L-Tyrosine + H2O (R01795, EC 1.14.16.1). Catalysed by phenylalanine-4-hydroxylase: pah (134004294).

This pathway is Phenylalanine metabolism - Scomber scombrus (Atlantic mackerel).
KEGG pathway ssco00360
Class: Metabolism > Amino acid metabolism
